L-lysine degradation via saccharopine pathway in Pseudooceanicola atlanticus

Class: Amino-acid degradation. Proteins placed by automatic annotation (unreviewed entries).

Sub-pathway: glutaryl-CoA from L-lysine
Step 6 of 6: dihydrolipoyllysine-residue succinyltransferase (EC 2.3.1.61). Genes: ATO9_03320 (A0A0A0EHT4)
  N(6)-[(R)-dihydrolipoyl]-L-lysyl-[protein] + succinyl-CoA = N(6)-[(R)-S(8)-succinyldihydrolipoyl]-L-lysyl-[protein] + CoA [RHEA:15213]
